Pathway: Vitamin B6 metabolism - Diachasma alloeum
KEGG pathway dam00750
Organism: Diachasma alloeum (Eukaryotes > Animals > Insects > Hymenoptera)
Derived from the reference map by orthology, which does not show that the pathway is active here.
Class: Metabolism > Metabolism of cofactors and vitamins

Reactions:
* 2-Oxo-3-hydroxy-4-phosphobutanoate <=> O-Phospho-4-hydroxy-L-threonine. O-Phospho-4-hydroxy-L-threonine + 2-Oxoglutarate <=> 2-Oxo-3-hydroxy-4-phosphobutanoate + L-Glutamate (R05085, EC 2.6.1.52). Catalysed by phosphoserine aminotransferase: 107046431.
* Pyridoxine phosphate => Pyridoxal phosphate. Pyridoxine phosphate + Oxygen <=> Hydrogen peroxide + Pyridoxal phosphate (R00278, EC 1.4.3.5). Catalysed by pyridoxamine 5'-phosphate oxidase: 107043815, 107044895.
* Pyridoxal => Pyridoxal phosphate. ATP + Pyridoxal <=> ADP + Pyridoxal phosphate (R00174, EC 2.7.1.35). Catalysed by pyridoxine kinase: Pdxk (107046214).
* Pyridoxal phosphate => Pyridoxal. Pyridoxal phosphate + H2O <=> Pyridoxal + Orthophosphate (R00173, EC 3.1.3.74). Catalysed by pyridoxal phosphate phosphatase PHOSPHO2: 107035766.
* Pyridoxine <=> Pyridoxal. Pyridoxine + Oxygen <=> Pyridoxal + Hydrogen peroxide (R01711, EC 1.4.3.5). Catalysed by pyridoxamine 5'-phosphate oxidase: 107043815, 107044895.
* Pyridoxine => Pyridoxine phosphate. ATP + Pyridoxine <=> ADP + Pyridoxine phosphate (R01909, EC 2.7.1.35). Catalysed by pyridoxine kinase: Pdxk.
* Pyridoxine phosphate => Pyridoxine. Pyridoxine + Orthophosphate <=> Pyridoxine phosphate + H2O (R01911, EC 3.1.3.74). Catalysed by pyridoxal phosphate phosphatase PHOSPHO2: 107035766.
* Pyridoxamine phosphate => Pyridoxal phosphate. Pyridoxamine phosphate + H2O + Oxygen <=> Pyridoxal phosphate + Ammonia + Hydrogen peroxide (R00277, EC 1.4.3.5). Catalysed by pyridoxamine 5'-phosphate oxidase: 107043815, 107044895.
* Pyridoxamine <=> Pyridoxal. Pyridoxamine + H2O + Oxygen <=> Pyridoxal + Ammonia + Hydrogen peroxide (R01710, EC 1.4.3.5). Catalysed by pyridoxamine 5'-phosphate oxidase: 107043815, 107044895.
* Pyridoxamine => Pyridoxamine phosphate. ATP + Pyridoxamine <=> ADP + Pyridoxamine phosphate (R02493, EC 2.7.1.35). Catalysed by pyridoxine kinase: Pdxk.
* Pyridoxamine phosphate => Pyridoxamine. Pyridoxamine + Orthophosphate <=> Pyridoxamine phosphate + H2O (R02494, EC 3.1.3.74). Catalysed by pyridoxal phosphate phosphatase PHOSPHO2: 107035766.
